Propanoate degradation in Rubneribacter badeniensis

Class: Organic acid metabolism. Proteins placed by automatic annotation (unreviewed entries).

Member: 3-isopropylmalate dehydratase (EC 4.2.1.33). Genes: leuC (C2L80_09875, A0A2K2U3B8)
  (2R,3S)-3-isopropylmalate = (2S)-2-isopropylmalate [RHEA:32287]
